Glyoxylate and dicarboxylate metabolism - Conchiformibius kuhniae
KEGG pathway ckh00630
Organism: Conchiformibius kuhniae (Prokaryotes > Bacteria > Betaproteobacteria > Conchiformibius)
The steps and any description are KEGG's general ones. This genome's genes are matched to them by orthology.
Class: Metabolism > Carbohydrate metabolism

## Reactions
* Acetyl-CoA => Acetoacetyl-CoA. 2 Acetyl-CoA <=> CoA + Acetoacetyl-CoA (R00238, EC 2.3.1.9). Catalysed by acetyl-CoA C-acetyltransferase: LVJ77_02075.
* Glycine => Ammonia. Glycine + Tetrahydrofolate + NAD+ <=> 5,10-Methylenetetrahydrofolate + Ammonia + CO2 + NADH + H+ (R01221, EC 1.4.1.27). Catalysed by dihydrolipoyl dehydrogenase: lpdA (LVJ77_02030), LVJ77_06370; glycine cleavage system T protein (aminomethyltransferase): gcvT (LVJ77_07840); glycine cleavage system H protein: gcvH (LVJ77_08440).
* L-Glutamate => L-Glutamine. ATP + L-Glutamate + Ammonia <=> ADP + Orthophosphate + L-Glutamine (R00253, EC 6.3.1.2). Catalysed by glutamine synthetase: glnA (LVJ77_05715).

## Modules complete in this genome
* Glyoxylate cycle (M00012)
* Glycine cleavage system (M00621)
